# Solute transport > carrier-mediated transport > IT superfamily > DASS family > dicarboxylate:malate antiporter (DIT)

Organism: Glycine max
Source: MapMan bin assignment (PLAZA 5.0)

Genes assigned to this bin (5):
Glyma.13G086700, LOC100776794, LOC100782873, LOC100793559, LOC100796365

Identifier: 24.2.7.1.2
Parent bin: Solute transport > carrier-mediated transport > IT superfamily > DASS family
